# Taurine and hypotaurine metabolism - Sporomusa silvacetica
KEGG pathway ssid00430
Organism: Sporomusa silvacetica (Prokaryotes > Bacteria > other Bacillota > Sporomusa)
Projected from a reference pathway through KEGG orthologs, so not all of it need apply to this organism.
Only part of this genome's gene assignments is listed here.
Class: Metabolism > Metabolism of other amino acids

[Phosphate acetyltransferase-acetate kinase pathway, acetyl-CoA => acetate (module M00579, complete in this genome)]
Step 1: Acetyl-CoA <=> Acetyl phosphate. Acetyl-CoA + Orthophosphate <=> CoA + Acetyl phosphate (R00230, EC 2.3.1.8). Catalysed by putative phosphotransacetylase: pduL_1 (SPSIL_025800), pduL_2 (SPSIL_047100), pduL_3 (SPSIL_048450).
Step 2: Acetyl phosphate <=> Acetate. ATP + Acetate <=> ADP + Acetyl phosphate (R00315, EC 2.7.2.1). Catalysed by acetate kinase: ackA (SPSIL_022070).

[Further reactions]
- Sulfoacetate => Sulfoacetyl-CoA. Sulfoacetate + CoA + ATP <=> Sulfoacetyl-CoA + AMP + Diphosphate (R13030, EC 6.2.1.-). Catalysed by sulfoacetate-CoA ligase: sauT (SPSIL_046410).
- 2-Hydroxyethanesulfonate => Acetaldehyde. 2-Hydroxyethanesulfonate <=> Acetaldehyde + Sulfite (R12763, EC 4.4.1.38). Catalysed by isethionate sulfite-lyase: pflD (SPSIL_046360), cutC_1 (SPSIL_046550); isethionate sulfite-lyase activating enzyme: cutD_3 (SPSIL_046540).
- L-Alanine <=> Pyruvate. L-Alanine + NAD+ + H2O <=> Pyruvate + Ammonia + NADH + H+ (R00396, EC 1.4.1.1). Catalysed by alanine dehydrogenase: ald_1 (SPSIL_000850), ald_2 (SPSIL_018020), ald_3 (SPSIL_044700).

[Modules complete in this genome]
- Phosphate acetyltransferase-acetate kinase pathway, acetyl-CoA => acetate (M00579)
